# Photosynthesis > photophosphorylation > cytochrome b6/f complex > assembly

Organism: Secale cereale
Source: MapMan bin assignment (PLAZA 5.0)

Photosynthesis > photophosphorylation > cytochrome b6/f complex > assembly > CCB cytochrome b6 maturation system (system IV) (5):
- GWHGASIY035257
- GWHGASIY034838
- GWHGASIY007956
- GWHGASIY011453
- GWHGASIY034830

Photosynthesis > photophosphorylation > cytochrome b6/f complex > assembly > CCS cytochrome f/c6 maturation system (system II) (3):
- GWHGASIY028470
- GWHGASIY025396
- GWHGASIY019869

Photosynthesis > photophosphorylation > cytochrome b6/f complex > assembly > assembly factor (HCF153) (2):
GWHGASIY034698, GWHGASIY034699

Photosynthesis > photophosphorylation > cytochrome b6/f complex > assembly > assembly factor (HCF222) (1):
- GWHGASIY013429

Photosynthesis > photophosphorylation > cytochrome b6/f complex > assembly > assembly factor (DAC) (1):
GWHGASIY016301

Identifier: 1.1.2.9
Parent bin: Photosynthesis > photophosphorylation > cytochrome b6/f complex
Child terms with annotated genes: Photosynthesis > photophosphorylation > cytochrome b6/f complex > assembly > CCB cytochrome b6 maturation system (system IV) (5); Photosynthesis > photophosphorylation > cytochrome b6/f complex > assembly > CCS cytochrome f/c6 maturation system (system II) (3); Photosynthesis > photophosphorylation > cytochrome b6/f complex > assembly > assembly factor (HCF153) (2); Photosynthesis > photophosphorylation > cytochrome b6/f complex > assembly > assembly factor (HCF222) (1); Photosynthesis > photophosphorylation > cytochrome b6/f complex > assembly > assembly factor (DAC) (1)
